Clusters of the STRING functional association network
Organism: Cryptococcus deuterogattii R265

Mixed, incl. NUC153 domain, and Sas10/Utp3/C1D: CNBG_2655, CNBG_5418, CNBG_5758, NAT10, CNBG_3256
Box C/D RNP complex: CNBG_1588, CNBG_2173, CNBG_5638, CNBG_3738, CNBG_5349
Small-subunit processome: CNBG_1315, CNBG_2380, CNBG_2895, CNBG_4139, CNBG_4543, CNBG_5932, CNBG_5089, CNBG_6129, CNBG_2006, CNBG_5306, CNBG_5611, CNBG_9142
Mixed, incl. Noc4p-Nop14p complex, and Suppressor of forked: CNBG_1315, CNBG_4139, CNBG_5089, CNBG_6129, CNBG_2006, CNBG_9142
Mixed, incl. Sigma factor PP2C-like phosphatases, and Anchoring of the basal body to the plasma membrane: CNBG_0088, CNBG_0480, CNBG_1040, CNBG_1413, CNBG_1335, CNBG_2075, CNBG_1282, CNBG_2457, CNBG_3498, CNBG_3822, CNBG_3759, CNBG_3687, CNBG_5042, CNBG_0829, CNBG_1934, CNBG_2819, CNBG_5314, CNBG_0396, CNBG_0471, CNBG_1481, CNBG_1841, CNBG_2386, CNBG_3191, CNBG_9110
U4 snRNA 3-end processing: CNBG_0465, CNBG_1090, CNBG_1733, CNBG_3238, CNBG_5985, CNBG_0614, CNBG_0709, CNBG_5951
Mixed, incl. Sigma factor PP2C-like phosphatases, and Anchoring of the basal body to the plasma membrane: CNBG_0088, CNBG_0480, CNBG_1413, CNBG_2075, CNBG_1282, CNBG_3498, CNBG_3759, CNBG_3687, CNBG_5042, CNBG_1934, CNBG_2819, CNBG_5314, CNBG_0396, CNBG_0471, CNBG_1481, CNBG_2386, CNBG_3191, CNBG_9110
Mixed, incl. U3 snoRNA binding, and NUC153 domain: CNBG_2315, CNBG_4929, CNBG_0416, CNBG_2141, CNBG_6136, CNBG_9107
Mixed, incl. Armadillo, and Ankyrin repeat: CNBG_1222, CNBG_2425, CNBG_2675, CNBG_5923, CNBG_0699, CNBG_2306, CNBG_4451
Mixed, incl. tRNA methyltransferase complex, and mRNA pseudouridine synthesis: CNBG_0468, CNBG_2578, CNBG_2522, CNBG_3972, CNBG_3222, CNBG_4378, CNBG_5328, CNBG_5102, TRM8, CNBG_3199, CNBG_3818, TRM82, CNBG_9633, CNBG_9134
Mixed, incl. Sigma factor PP2C-like phosphatases, and Regulation of oxidoreductase activity: CNBG_0088, CNBG_0480, CNBG_1413, CNBG_2075, CNBG_3498, CNBG_3687, CNBG_5042, CNBG_1934, CNBG_0396, CNBG_1481, CNBG_2386, CNBG_9110
tRNA methyltransferase complex, and mRNA pseudouridine synthesis: CNBG_3222, CNBG_4378, CNBG_5102, TRM8, CNBG_3818, TRM82
tRNA (guanine-N2-)-methyltransferase activity, and Dihydrouridine synthase (Dus): CNBG_0468, CNBG_3972, CNBG_5328, CNBG_3199, CNBG_9633, CNBG_9134
Mixed, incl. Preribosome, small subunit precursor, and Methyltransferase domain: CNBG_0825, CNBG_1323, CNBG_0312, CNBG_2118, CNBG_1497, CNBG_2297, CNBG_4039, CNBG_3232, CNBG_4335, CNBG_4760, CNBG_5005, CNBG_0879, CNBG_2049, CNBG_1461, CNBG_2851, AIM41
Mixed, incl. Sigma factor PP2C-like phosphatases, and Oxidoreductase activity, acting on diphenols and related substances as donors, oxygen as acceptor: CNBG_0088, CNBG_3498, CNBG_3687, CNBG_5042, CNBG_0396, CNBG_9110
Mixed, incl. Preribosome, small subunit precursor, and Methyltransferase domain 25: CNBG_0825, CNBG_1323, CNBG_0312, CNBG_2297, CNBG_4039, CNBG_3232, CNBG_5005, CNBG_0879, CNBG_2049, CNBG_1461, CNBG_2851
Preribosome, small subunit precursor: CNBG_0825, CNBG_1323, CNBG_2297, CNBG_4039, CNBG_3232, CNBG_1461
Mixed, incl. tRNA pseudouridine synthesis, and Ribosomal RNA methyltransferase, FtsJ domain: CNBG_3278, CNBG_3142, CNBG_5444, CNBG_0691, CNBG_4626, CNBG_5696
Telomere Extension By Telomerase, and Box H/ACA snoRNP assembly: CNBG_0737, PIF1, CNBG_4680, CNBG_5763, CNBG_6037, CNBG_2789, CNBG_0626, CNBG_4040, CNBG_4085, CNBG_4155
Box H/ACA RNP complex, and Telomerase RNA binding: CNBG_0737, CNBG_6037, CNBG_2789, CNBG_0626, CNBG_4085
aminoacyl-tRNA ligase activity, and Synthesis of glycosylphosphatidylinositol (GPI): CNBG_0213, CNBG_0538, CNBG_0415, CNBG_0470, CNBG_0092, CNBG_1718, CNBG_0872, CNBG_2205, CNBG_1647, CNBG_2865, CNBG_2152, CNBG_3420, CNBG_2857, CNBG_3892, CNBG_4880, CNBG_5020, CNBG_5225, CNBG_4832, CNBG_5913, CNBG_6095, CNBG_6135, CNBG_0329, CNBG_1044, CNBG_1459, ALA1, CNBG_2059, CNBG_3049, CNBG_3913, CNBG_5934, CNBG_1586, CNBG_1801, CNBG_3586, CNBG_5636, CNBG_6031, CNBG_6206, CNBG_9677
aminoacyl-tRNA ligase activity: CNBG_0538, CNBG_0415, CNBG_0470, CNBG_0092, CNBG_1718, CNBG_0872, CNBG_1647, CNBG_2865, CNBG_2152, CNBG_3420, CNBG_3892, CNBG_4880, CNBG_5020, CNBG_4832, CNBG_5913, CNBG_6095, CNBG_6135, CNBG_0329, CNBG_1044, CNBG_1459, ALA1, CNBG_2059, CNBG_3049, CNBG_3913, CNBG_5934, CNBG_1586, CNBG_5636, CNBG_6206, CNBG_9677
tRNA Aminoacylation: CNBG_0538, CNBG_0415, CNBG_0470, CNBG_0092, CNBG_1718, CNBG_0872, CNBG_2865, CNBG_2152, CNBG_3420, CNBG_3892, CNBG_4880, CNBG_5020, CNBG_4832, CNBG_5913, CNBG_6095, CNBG_0329, CNBG_1044, CNBG_2059, CNBG_3049, CNBG_3913, CNBG_5934, CNBG_1586, CNBG_5636, CNBG_6206
Selenoamino acid metabolism, and Mitochondrial tRNA aminoacylation: CNBG_0538, CNBG_0470, CNBG_1718, CNBG_0872, CNBG_2865, CNBG_2152, CNBG_5020, CNBG_4832, CNBG_0329, CNBG_1586
Methionyl glutamyl tRNA synthetase complex, and Aminoacyl-tRNA synthetase, class Ia: CNBG_1718, CNBG_0872, CNBG_4832, CNBG_0329, CNBG_1586
Mixed, incl. Histidyl-tRNA synthetase, and seryl-tRNA aminoacylation: CNBG_0092, CNBG_3892, CNBG_4880, CNBG_1044, CNBG_3049, CNBG_5934, CNBG_6206
tRNA wobble uridine modification, and Synthesis of diphthamide-EEF2: CNBG_1168, CNBG_1343, CNBG_1510, CNBG_1828, CNBG_2495, CNBG_3072, CNBG_3177, CNBG_3874, CNBG_4478, CNBG_4923, CNBG_5528, CNBG_5905, CNBG_0409, CNBG_1914, CNBG_4909, CNBG_5099, UBA4, NCS2, URM1, CNBG_5226, CNBG_5271
tRNA wobble uridine modification: CNBG_1828, CNBG_2495, CNBG_3072, CNBG_3177, CNBG_3874, CNBG_4478, CNBG_5528, CNBG_0409, CNBG_4909, UBA4, NCS2, URM1, CNBG_5226, CNBG_5271
Elongator holoenzyme complex: CNBG_1828, CNBG_3177, CNBG_4478, CNBG_5528, CNBG_4909
Protein urmylation: CNBG_0409, UBA4, NCS2, URM1, CNBG_5271
Synthesis of diphthamide-EEF2: CNBG_1168, CNBG_1510, CNBG_4923, CNBG_5905, CNBG_1914
Strictosidine synthase activity, and Exonuclease, RNase T/DNA polymerase III: CNBG_0192, CNBG_0522, CNBG_3927, CNBG_4975, CNBG_5903, CNBG_1864, CNBG_3674, CNBG_6019, CNBG_0281, CNBG_4531
Strictosidine synthase activity, and tRNA 3-terminal CCA addition: CNBG_0522, CNBG_3927, CNBG_5903, CNBG_6019, CNBG_4531
Exonuclease, RNase T/DNA polymerase III, and tRNA 3-terminal CCA addition: CNBG_0192, CNBG_4975, CNBG_1864, CNBG_3674, CNBG_0281
Protein folding, and Heat shock factor: CNBG_0453, CNBG_0945, CNBG_1618, CNBG_1633, CNBG_0907, CNBG_1835, CNBG_2043, CNBG_1840, CNBG_2128, CNBG_2255, CNBG_2868, CNBG_3163, CNBG_3270, CNBG_4142, CNBG_3017, CNBG_3287, CNBG_3392, CNBG_3949, CNBG_4021, CNBG_4830, CNBG_5018, CNBG_4930, CNBG_3936, CNBG_5198, CNBG_5205, CNBG_5573, CNBG_5440, CNBG_4857, CNBG_4912, CNBG_5963, CNBG_5017, CNBG_5567, CNBG_5572, CNBG_5790, CNBG_6027, CNBG_6187, CNBG_0239, CNBG_0274, CNBG_0494, CNBG_0509, PIM1, CNBG_2199, CNBG_3614, CNBG_3883, CNBG_4499, CNBG_5049, CNBG_5524, CNBG_5757, CNBG_5782, CNBG_0266, CNBG_0756, CNBG_0911, CNBG_1951, CNBG_3266, CNBG_4816, CNBG_4846, CNBG_5206, CNBG_5976, CNBG_9509, CNBG_9344
Protein folding, and Heat shock factor: CNBG_0453, CNBG_0945, CNBG_1618, CNBG_1633, CNBG_0907, CNBG_2043, CNBG_1840, CNBG_2255, CNBG_2868, CNBG_3163, CNBG_3270, CNBG_4142, CNBG_3017, CNBG_3287, CNBG_3392, CNBG_4830, CNBG_5018, CNBG_5198, CNBG_5205, CNBG_5573, CNBG_5440, CNBG_4857, CNBG_4912, CNBG_5963, CNBG_5017, CNBG_5567, CNBG_5572, CNBG_6027, CNBG_6187, CNBG_0239, CNBG_0274, CNBG_0494, CNBG_0509, PIM1, CNBG_2199, CNBG_3614, CNBG_4499, CNBG_5049, CNBG_5524, CNBG_5782, CNBG_0266, CNBG_0756, CNBG_0911, CNBG_1951, CNBG_3266, CNBG_4816, CNBG_4846, CNBG_5206, CNBG_9509, CNBG_9344
Mixed, incl. Heat shock protein binding, and ATP-dependent protein folding chaperone: CNBG_0453, CNBG_0945, CNBG_1618, CNBG_1633, CNBG_2043, CNBG_1840, CNBG_2868, CNBG_3163, CNBG_4142, CNBG_3287, CNBG_3392, CNBG_4830, CNBG_5018, CNBG_5198, CNBG_5205, CNBG_5573, CNBG_5440, CNBG_4857, CNBG_4912, CNBG_5963, CNBG_5017, CNBG_5567, CNBG_5572, CNBG_6027, CNBG_6187, CNBG_0239, CNBG_0494, CNBG_2199, CNBG_4499, CNBG_5524, CNBG_5782, CNBG_0266, CNBG_0756, CNBG_0911, CNBG_1951, CNBG_3266, CNBG_4816, CNBG_4846, CNBG_5206, CNBG_9509, CNBG_9344
Heat shock protein binding, and ATP-dependent protein folding chaperone: CNBG_0453, CNBG_0945, CNBG_1618, CNBG_1633, CNBG_2868, CNBG_3163, CNBG_4142, CNBG_3287, CNBG_3392, CNBG_4830, CNBG_5018, CNBG_5198, CNBG_5205, CNBG_5573, CNBG_4857, CNBG_4912, CNBG_5963, CNBG_5017, CNBG_5567, CNBG_5572, CNBG_6027, CNBG_6187, CNBG_0239, CNBG_0494, CNBG_2199, CNBG_4499, CNBG_5524, CNBG_0266, CNBG_0756, CNBG_1951, CNBG_3266, CNBG_4816, CNBG_5206, CNBG_9509, CNBG_9344
Heat shock protein binding, and Hsp70 protein: CNBG_0453, CNBG_1618, CNBG_3163, CNBG_4142, CNBG_3287, CNBG_3392, CNBG_5018, CNBG_5573, CNBG_4857, CNBG_4912, CNBG_5963, CNBG_5017, CNBG_5567, CNBG_5572, CNBG_6027, CNBG_6187, CNBG_0239, CNBG_0494, CNBG_2199, CNBG_4499, CNBG_5524, CNBG_0266, CNBG_0756, CNBG_1951, CNBG_3266, CNBG_4816, CNBG_9509, CNBG_9344
Heat shock protein binding, and Hsp70 protein: CNBG_0453, CNBG_1618, CNBG_3163, CNBG_4142, CNBG_3287, CNBG_5018, CNBG_4857, CNBG_4912, CNBG_5963, CNBG_5017, CNBG_5567, CNBG_6187, CNBG_0239, CNBG_0494, CNBG_2199, CNBG_5524, CNBG_0266, CNBG_0756, CNBG_1951, CNBG_3266, CNBG_4816, CNBG_9509
